L-tryptophan biosynthesis in Citrus sinensis

Class: Amino-acid biosynthesis. Proteins placed by automatic annotation (unreviewed entries).

Sub-pathway: L-tryptophan from chorismate
Step 4 of 5: indole-3-glycerol-phosphate synthase (EC 4.1.1.48). Genes: CISIN_1g015424mg (A0A067E6X4)
  1-(2-carboxyphenylamino)-1-deoxy-D-ribulose 5-phosphate + H(+) = (1S,2R)-1-C-(indol-3-yl)glycerol 3-phosphate + CO2 + H2O [RHEA:23476]
Step 5 of 5: tryptophan synthase (EC 4.2.1.20). Genes: CISIN_1g045846mg (A0A067DAW0), CISIN_1g012347mg (A0A067E4Z1), CISIN_1g021527mg (A0A067FZB6), CISIN_1g012476mg (A0A067G7C5)
  (1S,2R)-1-C-(indol-3-yl)glycerol 3-phosphate + L-serine = D-glyceraldehyde 3-phosphate + L-tryptophan + H2O [RHEA:10532]
